Histidine metabolism - Neisseria weixii
KEGG pathway nwx00340
Organism: Neisseria weixii (Prokaryotes > Bacteria > Betaproteobacteria > Neisseria)
The steps and any description are KEGG's general ones. This genome's genes are matched to them by orthology.
Class: Metabolism > Amino acid metabolism

Histidine biosynthesis, PRPP => histidine (module M00026, partly present)
(1) 5-Phospho-alpha-D-ribose 1-diphosphate <=> 1-(5-Phospho-D-ribosyl)-ATP. 1-(5-Phospho-D-ribosyl)-ATP + Diphosphate <=> ATP + 5-Phospho-alpha-D-ribose 1-diphosphate (R01071, EC 2.4.2.17). Catalysed by ATP phosphoribosyltransferase: CGZ65_02525; ATP phosphoribosyltransferase regulatory subunit: CGZ65_04370.
(2) 1-(5-Phospho-D-ribosyl)-ATP => Phosphoribosyl-AMP. Reaction R04035. No gene is listed for this step.
(3) Phosphoribosyl-AMP => 5-(5-Phospho-D-ribosylaminoformimino)-1-(5-phosphoribosyl)-imidazole-4-carboxamide. Phosphoribosyl-AMP + H2O <=> 5-(5-Phospho-D-ribosylaminoformimino)-1-(5-phosphoribosyl)-imidazole-4-carboxamide (R04037, EC 3.5.4.19). Catalysed by phosphoribosyl-AMP cyclohydrolase: CGZ65_11055.
(4) 5-(5-Phospho-D-ribosylaminoformimino)-1-(5-phosphoribosyl)-imidazole-4-carboxamide => N-(5'-Phospho-D-1'-ribulosylformimino)-5-amino-1-(5''-phospho-D-ribosyl)-4-imidazolecarboxamide. Reaction R04640. No gene is listed for this step.
(5) N-(5'-Phospho-D-1'-ribulosylformimino)-5-amino-1-(5''-phospho-D-ribosyl)-4-imidazolecarboxamide => D-erythro-1-(Imidazol-4-yl)glycerol 3-phosphate. N-(5'-Phospho-D-1'-ribulosylformimino)-5-amino-1-(5''-phospho-D-ribosyl)-4-imidazolecarboxamide + L-Glutamine <=> D-erythro-1-(Imidazol-4-yl)glycerol 3-phosphate + 1-(5'-Phosphoribosyl)-5-amino-4-imidazolecarboxamide + L-Glutamate (R04558, EC 4.3.2.10). Catalysed by imidazole glycerol-phosphate synthase subunit HisF: CGZ65_11045; imidazole glycerol-phosphate synthase subunit HisH: CGZ65_11030.
(6) D-erythro-1-(Imidazol-4-yl)glycerol 3-phosphate => 3-(Imidazol-4-yl)-2-oxopropyl phosphate. D-erythro-1-(Imidazol-4-yl)glycerol 3-phosphate <=> 3-(Imidazol-4-yl)-2-oxopropyl phosphate + H2O (R03457, EC 4.2.1.19). Catalysed by imidazoleglycerol-phosphate dehydratase: CGZ65_02860.
(7) 3-(Imidazol-4-yl)-2-oxopropyl phosphate <=> L-Histidinol phosphate. L-Histidinol phosphate + 2-Oxoglutarate <=> 3-(Imidazol-4-yl)-2-oxopropyl phosphate + L-Glutamate (R03243, EC 2.6.1.9). Catalysed by histidinol-phosphate aminotransferase: CGZ65_02865.
(8) L-Histidinol phosphate => L-Histidinol. L-Histidinol phosphate + H2O <=> L-Histidinol + Orthophosphate (R03013, EC 3.1.3.15). Catalysed by histidinol-phosphatase: CGZ65_07140.
(9) L-Histidinol => L-Histidinal. Reaction R03012. No gene is listed for this step.
(10) L-Histidinal => L-Histidine. Reaction R01163. No gene is listed for this step.

Further reactions
* L-Glutamate + L-Cysteine => gamma-L-Glutamyl-L-cysteine. ATP + L-Glutamate + L-Cysteine <=> ADP + Orthophosphate + gamma-L-Glutamyl-L-cysteine (R00894, EC 6.3.2.2). Catalysed by glutamate---cysteine ligase: gshA (CGZ65_10420).
* Imidazole-4-acetaldehyde => Imidazole-4-acetate. Imidazole-4-acetaldehyde + NAD+ + H2O <=> Imidazole-4-acetate + NADH + H+ (R04065, EC 1.2.1.3). Catalysed by aldehyde dehydrogenase (NAD+): CGZ65_08195.
